MapMan bin: Protein homeostasis > protein quality control > smallHsp holdase chaperone activities > class-ER protein
Species: Beta vulgaris
Database: MapMan bin assignment (PLAZA 5.0)
Identifier: 19.1.8.12
Parent bin: Protein homeostasis > protein quality control > smallHsp holdase chaperone activities

Genes assigned to this bin (2):
- EL10Ac1g01031
- EL10Ac6g13968
